S-adenosyl-L-methionine biosynthesis in Alkalicoccus urumqiensis

Class: Amino-acid biosynthesis. Proteins placed by automatic annotation (unreviewed entries).

Sub-pathway: S-adenosyl-L-methionine from L-methionine
Step 1 of 1: methionine adenosyltransferase (EC 2.5.1.6). Genes: metK (C6I21_09305, A0A2P6MGI8)
  L-methionine + ATP + H2O = S-adenosyl-L-methionine + phosphate + diphosphate [RHEA:21080]
